Organism: Aspergillus eucalypticola CBS 122712. Proteins placed by automatic annotation (unreviewed entries).

Sub-pathway: D-ribose 5-phosphate from beta-D-ribopyranose
Step 2 of 2: ribokinase (EC 2.7.1.15). Genes: BO83DRAFT_370551 (A0A317UQ29)
  D-ribose + ATP = D-ribose 5-phosphate + ADP + H(+) [RHEA:13697]

Pathway: D-ribose degradation (carbohydrate metabolism) in Aspergillus eucalypticola CBS 122712.
